Pathway: Streptomycin biosynthesis - Xanthomonas tesorieronis
KEGG pathway xts00521
Organism: Xanthomonas tesorieronis (Prokaryotes > Bacteria > other Gammaproteobacteria > Xanthomonas)
The steps and any description are KEGG's general ones. This genome's genes are matched to them by orthology.
Only part of this genome's gene assignments is listed here.
Class: Metabolism > Biosynthesis of other secondary metabolites

dTDP-L-Rha biosynthesis, Glc-1P => dTDP-L-Rha (module M00793, complete in this genome)
(1) D-Glucose 1-phosphate => dTDP-glucose. dTTP + D-Glucose 1-phosphate <=> Diphosphate + dTDP-glucose (R02328, EC 2.7.7.24). Catalysed by glucose-1-phosphate thymidylyltransferase: rfbA (AB3X08_18595).
(2) dTDP-glucose => dTDP-4-oxo-6-deoxy-D-glucose. dTDP-glucose <=> dTDP-4-oxo-6-deoxy-D-glucose + H2O (R06513, EC 4.2.1.46). Catalysed by dTDP-glucose 4,6-dehydratase: rfbB (AB3X08_18600).
(3) dTDP-4-oxo-6-deoxy-D-glucose <=> dTDP-4-dehydro-beta-L-rhamnose (R06514, EC 5.1.3.13). Catalysed by dTDP-4-dehydrorhamnose 3,5-epimerase: rfbC (AB3X08_18590).
(4) dTDP-4-dehydro-beta-L-rhamnose => dTDP-L-rhamnose. dTDP-L-rhamnose + NADP+ <=> dTDP-4-dehydro-beta-L-rhamnose + NADPH + H+ (R02777, EC 1.1.1.133). Catalysed by dTDP-4-dehydrorhamnose reductase: rfbD (AB3X08_18585).

Modules complete in this genome
* dTDP-L-Rha biosynthesis, Glc-1P => dTDP-L-Rha (M00793)
